Carnitine metabolism in Escherichia coli 55989

Class: Amine and polyamine metabolism. Proteins placed by automatic annotation (unreviewed entries).

Member: crotonobetainyl-CoA hydratase (EC 4.2.1.149). Genes: caiD (EC55989_0036, B7L4F9)
  (R)-carnitinyl-CoA = crotonobetainyl-CoA + H2O [RHEA:28338]
Member: carnitine monooxygenase (EC 1.14.13.239). Genes: yeaW (EC55989_1975, B7L6T0)
  (R)-carnitine + NADPH + O2 + H(+) = (3R)-3-hydroxy-4-oxobutanoate + trimethylamine + NADP(+) + H2O [RHEA:55368]
  (R)-carnitine + NADH + O2 + H(+) = (3R)-3-hydroxy-4-oxobutanoate + trimethylamine + NAD(+) + H2O [RHEA:55396]
Member: carnitine monooxygenase (EC 1.14.13.239). Genes: yeaX (EC55989_1976, B7L6T1)
  (R)-carnitine + NADH + O2 + H(+) = (3R)-3-hydroxy-4-oxobutanoate + trimethylamine + NAD(+) + H2O [RHEA:55396]
  (R)-carnitine + NADPH + O2 + H(+) = (3R)-3-hydroxy-4-oxobutanoate + trimethylamine + NADP(+) + H2O [RHEA:55368]
